# TGF-beta signaling pathway - Diabrotica virgifera virgifera (western corn rootworm)
KEGG pathway dvv04350
Organism: Diabrotica virgifera virgifera (western corn rootworm) (Eukaryotes > Animals > Insects > Coleoptera)
Genes are placed on KEGG's reference pathway by orthology. The organism may not use every step.
Class: Environmental Information Processing > Signal transduction

[Interactions and regulation (reference wiring, genes placed by orthology)]
  dpp/126879190 [BMP2] activates tkv/sax.
  tkv/sax activates Mad by phosphorylation.
  tkv/sax binds wit and fra.
  Actbeta activates tkv/sax.
  114338227 [NBL1] inhibits dpp/gbb/126879190 [BMP2].
  dpp/gbb/126879190 [BMP2] activates wit.
  sog inhibits dpp/gbb/126879190 [BMP2].
  Mad activates Med/114336235 [SMAD4].
  126887198 [BAMBI] inhibits tkv/sax.
  The complex of Med/114336235 [SMAD4] + Mad induces expression of emc.
  rl inhibits Mad and Smox.
  Smox activates Med/114336235 [SMAD4].
  l(2)k09913/114328972 [TMEM53] inhibits Mad.
  114325263 [LEMD3] inhibits Mad and Smox.
  126887198 [BAMBI] inhibits babo.
  babo activates Smox by phosphorylation.
  Dad inhibits Smox and Mad.
  Dad binds Smurf.
  Smurf inhibits babo.
  Sara dissociates from Smox.
  The complex of Med/114336235 [SMAD4] + Smox activates the complex of Dp + 114336383 [E2F4_5] + 126887439 [RBL1].
  The complex of Dp + 114336383 [E2F4_5] + 126887439 [RBL1] represses expression of 114331443 [MYC].
  The complex of 114328538 [SKP1] + 114333632 [CUL1] + Roc1a inhibits Smox.
  The complex of HDAC1/126885510 [HDAC1_2] + Sin3A inhibits Med/114336235 [SMAD4].
  Vis inhibits Smox.
  Fs inhibits Actbeta.
  Actbeta activates put.
  126887198 [BAMBI] inhibits sax.
  sax activates Smox by phosphorylation.
  mts/114332428 [PPP2R1]/Pp2A-29B activates S6k by dephosphorylation.

[Genes]
  sog (114325218): dorsal-ventral patterning protein Sog [K04657]
  114338227: uncharacterized protein LOC114338227 isoform X1 [K19558]
  Fs (126890505): follistatin [K04661]
  dpp (114338522): protein decapentaplegic [K21283]
  126879190: bone morphogenetic protein 7-like [K21283]
  Actbeta (126882471): inhibin beta chain [K22687]
  gbb (114325390): protein 60A [K16621]
  114331602: ADAMTS-like protein 4 isoform X1 [K23377]
  114342101: fibrillin-1 [K06825]
  tkv (126889501): bone morphogenetic protein receptor type-1B isoform X1 [K13578; EC 2.7.11.30]
  sax (114332995): activin receptor type-1 [K04675; EC 2.7.11.30]
  wit (114331035): bone morphogenetic protein receptor type-2 [K04671; EC 2.7.11.30]
  fra (126881976): neogenin isoform X1 [K06766]
  babo (126889291): TGF-beta receptor type-1 isoform X1 [K04674; EC 2.7.11.30]
  put (126886957): activin receptor type-2A [K13596; EC 2.7.11.30]
  126887198: uncharacterized protein LOC126887198 [K10162]
  Mad (126880580): protein mothers against dpp isoform X1 [K04676]
  Smox (126880470): mothers against decapentaplegic homolog 3 [K23605]
  114336235: mothers against decapentaplegic homolog 4-like isoform X1 [K04501]
  Med (126878423): mothers against decapentaplegic homolog 4 [K04501]
  Dad (114326142): mothers against decapentaplegic homolog 6 [K04677]
  Smurf (114339927): E3 ubiquitin-protein ligase SMURF2 [K04678; EC 2.3.2.26]
  Sara (114327411): zinc finger FYVE domain-containing protein 9 [K04679]
  Roc1a (114329733): RING-box protein 1A [K03868; EC 2.3.2.32]
  114333632: cullin-1 isoform X1 [K03347]
  114328538: S-phase kinase-associated protein 1 [K03094]
  rl (114330501): mitogen-activated protein kinase 1 [K04371; EC 2.7.11.24]
  114328972: transmembrane protein 53-A isoform X1 [K28359]
  l(2)k09913 (126881979): transmembrane protein 53-B isoform X1 [K28359]
  114325263: uncharacterized protein LOC114325263 isoform X1 [K19410]
  Rho1 (114325345): ras-like GTP-binding protein Rho1 [K04513]
  126893248: ras-like GTP-binding protein Rho1 [K04513]
  114332428: serine/threonine-protein phosphatase 2A 65 kDa regulatory subunit A alpha isoform [K03456]
  Pp2A-29B (114337178): serine/threonine-protein phosphatase 2A 65 kDa regulatory subunit A alpha isoform isoform X1 [K03456]
  mts (114342112): serine/threonine-protein phosphatase 2A catalytic subunit beta isoform [K04382; EC 3.1.3.16]
  S6k (126887159): ribosomal protein S6 kinase beta-2 [K04688; EC 2.7.11.1]
  emc (114339537): protein extra-macrochaetae [K17696]
  126887439: retinoblastoma-like protein 1 isoform X1 [K04681]
  114336383: transcription factor E2F5 [K04682]
  Dp (114332274): transcription factor Dp-1 isoform X3 [K04683]
  nej (114342483): CREB-binding protein isoform X1 [K04498; EC 2.3.1.48]
  Sin3A (114331034): paired amphipathic helix protein Sin3b [K11644]
  126885510: histone deacetylase HDAC1-like [K06067; EC 3.5.1.98]
  HDAC1 (126885726): histone deacetylase HDAC1 [K06067; EC 3.5.1.98]
  Vis (114330875): homeobox protein TGIF2-like isoform X1 [K19383]
  114331443: transcriptional regulator Myc [K04377]
